Glycolysis in Mesorhizobium hungaricum

Class: Carbohydrate degradation. Proteins placed by automatic annotation (unreviewed entries).

Sub-pathway: D-glyceraldehyde 3-phosphate and glycerone phosphate from D-glucose
Step 2 of 4: glucose-6-phosphate isomerase (EC 5.3.1.9). Genes: pgi (QV13_24340, A0A1C2DDB0)
  alpha-D-glucose 6-phosphate = beta-D-fructose 6-phosphate [RHEA:11816]
Step 3 of 4: diphosphate--fructose-6-phosphate 1-phosphotransferase (EC 2.7.1.90). Genes: pfp (QV13_10505, A0A1C2DV94)
  beta-D-fructose 6-phosphate + diphosphate = beta-D-fructose 1,6-bisphosphate + phosphate + H(+) [RHEA:13613]

Sub-pathway: D-glyceraldehyde 3-phosphate from glycerone phosphate
Step 1 of 1: triose-phosphate isomerase (EC 5.3.1.1). Genes: tpiA (QV13_13695, A0A1C2DTD4)
  D-glyceraldehyde 3-phosphate = dihydroxyacetone phosphate [RHEA:18585]

Sub-pathway: pyruvate from D-glyceraldehyde 3-phosphate
Step 2 of 5: phosphoglycerate kinase (EC 2.7.2.3). Genes: pgk (QV13_29275, A0A1C2DFK9)
  (2R)-3-phosphoglycerate + ATP = (2R)-3-phospho-glyceroyl phosphate + ADP [RHEA:14801]
Step 3 of 5: phosphoglycerate mutase (2,3-diphosphoglycerate-dependent) (EC 5.4.2.11); phosphoglycerate mutase (2,3-diphosphoglycerate-independent) (EC 5.4.2.12). Genes: gpmA (QV13_25390, A0A1C2DDQ6)
  (2R)-2-phosphoglycerate = (2R)-3-phosphoglycerate [RHEA:15901]
Step 4 of 5: phosphopyruvate hydratase (EC 4.2.1.11). Genes: eno (QV13_13750, A0A1C2DSN3)
  (2R)-2-phosphoglycerate = phosphoenolpyruvate + H2O [RHEA:10164]
Step 5 of 5: pyruvate kinase (EC 2.7.1.40). Genes: QV13_29090 (A0A1C2DFM9)
  pyruvate + ATP = phosphoenolpyruvate + ADP + H(+) [RHEA:18157]

Not placed at a step:
Other members. Genes: QV13_29270 (A0A1C2DGH7)
